Organism: Oryza brachyantha
Source: MapMan bin assignment (PLAZA 5.0)

Genes assigned to this bin (1):
- OB09G14780

MapMan bin: Phytohormone action > salicylic acid > biosynthesis > isochorismate synthase
Identifier: 11.8.1.1
Parent bin: Phytohormone action > salicylic acid > biosynthesis
